CDP-diacylglycerol biosynthesis in Strongyloides ratti

Class: Phospholipid metabolism. Proteins placed by automatic annotation (unreviewed entries).

Sub-pathway: CDP-diacylglycerol from sn-glycerol 3-phosphate
Step 3 of 3: phosphatidate cytidylyltransferase (EC 2.7.7.41). Genes: SRAE_X000245400 (A0A090KTL1), SRAE_1000216500 (A0A090MWL8)
  a 1,2-diacyl-sn-glycero-3-phosphate + CTP + H(+) = a CDP-1,2-diacyl-sn-glycerol + diphosphate [RHEA:16229]

Not placed at a step:
Other members. Genes: SRAE_1000207900 (A0A090L1Y7)
